Pyridoxal 5'-phosphate biosynthesis in Nitrosarchaeum koreense MY1

Class: Cofactor biosynthesis. Proteins placed by automatic annotation (unreviewed entries).

Member: pyridoxal 5'-phosphate synthase (glutamine hydrolyzing) (EC 4.3.3.6); glutaminase (EC 3.5.1.2). Genes: pdxT (MY1_1590, F9CXY7)
  aldehydo-D-ribose 5-phosphate + D-glyceraldehyde 3-phosphate + L-glutamine = pyridoxal 5'-phosphate + L-glutamate + phosphate + 3 H2O + H(+) [RHEA:31507]
  L-glutamine + H2O = L-glutamate + NH4(+) [RHEA:15889]
